Adenosylcobalamin biosynthesis in Streptoalloteichus hindustanus

Class: Cofactor biosynthesis. Proteins placed by automatic annotation (unreviewed entries).

Sub-pathway: cob(II)yrinate a,c-diamide from precorrin-2 (aerobic route)
Step 9 of 10: hydrogenobyrinic acid a,c-diamide synthase (glutamine-hydrolyzing) (EC 6.3.5.9). Genes: cobB (SAMN05444320_103369, A0A1M5B2S3)
  hydrogenobyrinate + 2 L-glutamine + 2 ATP + 2 H2O = hydrogenobyrinate a,c-diamide + 2 L-glutamate + 2 ADP + 2 phosphate + 2 H(+) [RHEA:12544]

Sub-pathway: cob(II)yrinate a,c-diamide from sirohydrochlorin (anaerobic route)
Step 6 of 10: cobalt-precorrin-5B (C(1))-methyltransferase (EC 2.1.1.195). Genes: cbiD (SAMN05444320_10589, A0A1M5EQJ9)
  Co-precorrin-5B + S-adenosyl-L-methionine = Co-precorrin-6A + S-adenosyl-L-homocysteine [RHEA:26285]

Sub-pathway: adenosylcobalamin from cob(II)yrinate a,c-diamide
Step 2 of 7: corrinoid adenosyltransferase (EC 2.5.1.17). Genes: SAMN05444320_10652 (A0A1M5GBJ9)
  2 cob(II)yrinate a,c diamide + reduced [electron-transfer flavoprotein] + 2 ATP = 2 adenosylcob(III)yrinate a,c-diamide + 2 triphosphate + oxidized [electron-transfer flavoprotein] + 3 H(+) [RHEA:11528]
  2 cob(II)alamin + reduced [electron-transfer flavoprotein] + 2 ATP = 2 adenosylcob(III)alamin + 2 triphosphate + oxidized [electron-transfer flavoprotein] + 3 H(+) [RHEA:28671]
Step 7 of 7: adenosylcobinamide-GDP ribazoletransferase (EC 2.7.8.26). Genes: cobS (SAMN05444320_103720, A0A1M5BT86)
  alpha-ribazole 5'-phosphate + adenosylcob(III)inamide-GDP = adenosylcob(III)alamin 5'-phosphate + GMP + H(+) [RHEA:23560]
  alpha-ribazole + adenosylcob(III)inamide-GDP = adenosylcob(III)alamin + GMP + H(+) [RHEA:16049]

Not placed at a step:
Member: nicotinate-nucleotide--dimethylbenzimidazole phosphoribosyltransferase (EC 2.4.2.21). Genes: cobT (SAMN05444320_103719, A0A1M5BSY6)
  5,6-dimethylbenzimidazole + nicotinate beta-D-ribonucleotide = alpha-ribazole 5'-phosphate + nicotinate + H(+) [RHEA:11196]
Other members. Genes: SAMN05444320_103367 (A0A1M5B2D5), SAMN05444320_103366 (A0A1M5B2W7), SAMN05444320_103368 (A0A1M5B326), SAMN05444320_10585 (A0A1M5EQH3), SAMN05444320_10591 (A0A1M5EQX7), SAMN05444320_10586 (A0A1M5EQZ2), SAMN05444320_10592 (A0A1M5ER02), SAMN05444320_10590 (A0A1M5ER10), cobQ (SAMN05444320_106357, A0A1M5H1H1), cobD (SAMN05444320_11653, A0A1M5NNI5)
